Organism: Brevibacillus brevis NBRC 100599. Proteins placed by automatic annotation (unreviewed entries).

Sub-pathway: XMP from IMP
Step 1 of 1: IMP dehydrogenase (EC 1.1.1.205). Genes: guaB (BBR47_00140, C0ZH50)
  IMP + NAD(+) + H2O = XMP + NADH + H(+) [RHEA:11708]

Pathway: XMP biosynthesis via de novo pathway (purine metabolism) in Brevibacillus brevis NBRC 100599.
